A KEGG organism pathway
Organism: Pseudomonas fluorescens SBW25 (Prokaryotes > Bacteria > other Gammaproteobacteria > Pseudomonas)
Projected from a reference pathway through KEGG orthologs, so not all of it need apply to this organism.

[Genes]
ddlA (PFLU_0706): D-alanine--D-alanine ligase (EC (D-Ala-D-Ala ligase) (D-alanylalanine synthetase) [K01921; EC 6.3.2.4]
ddlB (PFLU_0949): D-alanine--D-alanine ligase (EC (D-Ala-D-Ala ligase) (D-alanylalanine synthetase) [K01921; EC 6.3.2.4]
dadX (PFLU_5966): Alanine racemase (EC [K01775; EC 5.1.1.1]
murF (PFLU_0943): UDP-N-acetylmuramoyl-tripeptide--D-alanyl-D-alanine ligase [K01929; EC 6.3.2.10]
mraY (PFLU_0944): Phospho-N-acetylmuramoyl-pentapeptide-transferase (EC (UDP-MurNAc-pentapeptide phosphotransferase) [K01000; EC 2.7.8.13]
murG (PFLU_0947): UDP-N-acetylglucosamine--N-acetylmuramyl-(pentapeptide) pyrophosphoryl-undecaprenol N-acetylglucosamine transferase (EC (Undecaprenyl-PP-MurNAc-pentapeptide-UDPGlcNAc GlcNAc transferase) [K02563; EC 2.4.1.227]

This pathway is Vancomycin resistance - Pseudomonas fluorescens SBW25.
KEGG pathway pfs01502
Class: Human Diseases > Drug resistance: antimicrobial

Vancomycin (VCM) is a glycopeptide antibiotic agent that inhibits the synthesis of peptidolgycan in the production of bacterial cell walls. It is active in most Gram-positive bacteria and acts by binding to the D-Ala-D-Ala C-terminus of pentapeptide, thus blocking the addition of subunits to the peptidoglycan backbone. The resistance to VCM was first described among enterococci in the late 1980s in Europe. Subsequently, vancomycin-resistant enteococci (VRE) have been observed in many countries. The genes encoding resistance are carried on plasmids that can tranfer themselves from cell to cell and on tranponsons that can jump from plamids to the chromosome. Up to now, at least six resistance operon types are characterized, namely VanA, VanB, VanC, VanD, VanE and VanG. The VanA and VanB operons are detected on plasmids or in the chromosome, whereas the rest are found in the chromosome. In addition, Streptomyces, which is non-pathogenic, non-glycopeptide-producing actinomycete, also shows high-level resistance to VCM. In Streptomyces, novel genes (vanK and vanJ) are characterized with no counterparts found in the resistance clusters of pathogenic bacteria. The expression of vancomycin resistance pathway is induced by the VanS-VanR two component system, and D-Ala-D-Lac or D-Ala-D-Ser dipsipeptides are formed in place of D-Ala-D-Ala dipeptide. Thus, VCM cannot bind to pentadepsipeptide[D-Lac] or pentadepsipeptide[D-Ser]. The D-Ala-D-Lac variation shows high levels of resistance to VCM, especially in VanA type, wheras the D-Ala-D-Ser variation shows low levels of resistance. The modified pepidoglycan can interact with cross-linking enzymes (PBPs), thus cell wall is successfully formed.
